EMBL GEMs Acuticoccus yangtzensis JL1095: Transport
Organism: Acuticoccus yangtzensis JL1095
68 reactions and 66 genes.
The model file names no subsystems; reactions are grouped by the subsystem or pathway that their identifiers have in BiGG, VMH, KEGG or MetaCyc, so a group may be only a fragment of its pathway.

- H+ [extracellular space] + 2-Phosphoglycolate [extracellular space] ⇌ 2-Phosphoglycolate [cytosol] + H+ [cytosol]. 2 Phosphoglycolate transport inout via proton symport, no gene assigned.
- 3'-UMP [extracellular space] + H+ [extracellular space] ⇌ H+ [cytosol] + 3'-UMP [cytosol]. 3  UMP transport in via proton symport, no gene assigned.
- 5-Methylthio-D-ribose [extracellular space] + H+ [extracellular space] ⇌ 5-Methylthio-D-ribose [cytosol] + H+ [cytosol]. 5 Methylthio D ribose transport inout via proton symport, no gene assigned.
- H+ [extracellular space] + 6-Phospho-D-gluconate [extracellular space] ⇌ 6-Phospho-D-gluconate [cytosol] + H+ [cytosol]. 6 Phospho D gluconate transport inout via proton symport, no gene assigned.
- 4-Aminobenzoate [extracellular space] ⇌ 4-Aminobenzoate [cytosol]. 4 aminobenzoate extracellular to cytosol, no gene assigned.
- ATP [cytosol] + H2O [cytosol] + L-Alanine [extracellular space] → ADP [cytosol] + L-Alanine [cytosol] + H+ [cytosol] + Phosphate [cytosol]. L-alanine transport via ABC system, encoded by (WP_075219256.1 and WP_075220119.1 and WP_075220595.1 and WP_075221467.1 and WP_083547840.1) or (WP_075220253.1 and WP_075220481.1 and WP_075220595.1 and WP_075220596.1 and WP_075220733.1).
- L-Arabinose [extracellular space] + H+ [extracellular space] ⇌ L-Arabinose [cytosol] + H+ [cytosol]. L-arabinose transport via proton symport, encoded by WP_075220444.1.
- ATP [cytosol] + Calcium [cytosol] + H2O [cytosol] → ADP [cytosol] + H+ [cytosol] + Phosphate [cytosol] + Calcium [extracellular space]. Calcium efflux  via ABC system (EC 3.6.3, 3.6.3.8), encoded by WP_075221138.1.
- Calcium [cytosol] + H+ [extracellular space] ⇌ H+ [cytosol] + Calcium [extracellular space]. Calcium transport inout via proton antiporter, encoded by WP_075222697.1.
- Cadmium [cytosol] + H+ [extracellular space] + Potassium [extracellular space] → H+ [cytosol] + Potassium [cytosol] + Cadmium [extracellular space]. Cadminum transport out via antiport, encoded by WP_075223131.1.
- ATP [cytosol] + H2O [cytosol] + Choline sulfate [extracellular space] → ADP [cytosol] + H+ [cytosol] + Phosphate [cytosol] + Choline sulfate [cytosol]. Choline sulfate transport in via ABC system, no gene assigned.
- Citrate [extracellular space] + H+ [extracellular space] + Nickel [extracellular space] → Citrate [cytosol] + H+ [cytosol] + Nickel [cytosol]. Citrate transport in via Ni complex, no gene assigned.
- Coenzyme A [extracellular space] ⇌ Coenzyme A [cytosol]. COAt, no gene assigned.
- H+ [extracellular space] + Chromate [cytosol] → H+ [cytosol] + Chromate [extracellular space]. Chromate transport out via proton antiport, no gene assigned.
- ATP [cytosol] + Cu2+ [cytosol] + H2O [cytosol] → ADP [cytosol] + H+ [cytosol] + Phosphate [cytosol] + Cu2+ [extracellular space]. Copper export via ATPase (EC 3.6.3.4), encoded by WP_083660646.1.
- H+ [extracellular space] + Diacetyl [cytosol] → H+ [cytosol] + Diacetyl [extracellular space]. Diacetyl transport out via proton antiport, no gene assigned.
- D-Alanine [extracellular space] + H+ [extracellular space] ⇌ D-Alanine [cytosol] + H+ [cytosol]. D-alanine transport via proton symport, encoded by WP_075219115.1 or WP_075221228.1.
- Dodecanoate (n-C12:0) [periplasm] + H+ [periplasm] → Dodecanoate (n-C12:0) [cytosol] + H+ [cytosol]. Dodecanoate transport via proton symport, encoded by WP_075222376.1.
- H+ [extracellular space] + D-Serine [extracellular space] ⇌ H+ [cytosol] + D-Serine [cytosol]. D-serine transport via proton symport, encoded by WP_075219115.1.
- 1-deoxy-D-xylulose [extracellular space] ⇌ 1-deoxy-D-xylulose [periplasm]. 1-deoxy-d-xyluose transport, no gene assigned.
- ATP [cytosol] + H2O [cytosol] + Fe2+ [extracellular space] → ADP [cytosol] + Fe2+ [cytosol] + H+ [cytosol] + Phosphate [cytosol]. Iron (II) transport via ABC system, encoded by WP_075221070.1 or WP_075221619.1.
- ATP [cytosol] + H2O [cytosol] + Fe3+ [extracellular space] → ADP [cytosol] + Fe3+ [cytosol] + H+ [cytosol] + Phosphate [cytosol]. Iron (III) transport via ABC system (EC 3.6.3.30), encoded by WP_075221070.1.
- Phosphoenolpyruvate [cytosol] + D-Fructose [extracellular space] → D-Fructose 1-phosphate [cytosol] + Pyruvate [cytosol]. D-fructose transport via PEP:Pyr PTS, encoded by WP_075222313.1.
- D-Galactonate [extracellular space] + H+ [extracellular space] ⇌ D-Galactonate [cytosol] + H+ [cytosol]. D-galactonate transport via proton symport, reversible, no gene assigned.
- H+ [extracellular space] + D Galactarate [extracellular space] → H+ [cytosol] + D Galactarate [cytosol]. Galactarate transport in via proton symport, no gene assigned.
- D-Galactose [extracellular space] + H+ [extracellular space] → D-Galactose [cytosol] + H+ [cytosol]. D galactose transport in via proton symport, encoded by WP_075220444.1.
- ATP [cytosol] + H2O [cytosol] + D-Glucose [extracellular space] → ADP [cytosol] + D-Glucose [cytosol] + H+ [cytosol] + Phosphate [cytosol]. D-glucose transport via ABC system (EC 3.6.3.17), encoded by WP_075219138.1 and WP_075219139.1 and WP_075219140.1.
- ATP [cytosol] + H2O [cytosol] + L-Glutamate [extracellular space] → ADP [cytosol] + L-Glutamate [cytosol] + H+ [cytosol] + Phosphate [cytosol]. L-glutamate transport via ABC system (EC 3.6.3.21), encoded by WP_075219075.1 and WP_075219152.1.
- ATP [cytosol] + H2O [cytosol] + Glycine [periplasm] → ADP [cytosol] + Glycine [cytosol] + H+ [cytosol] + Phosphate [cytosol]. Glycine transport via ABC system, encoded by (WP_075219231.1 and WP_075219232.1 and WP_075219233.1 and WP_075219234.1) or (WP_075220274.1 and WP_075220276.1 and WP_075220277.1 and WP_075220732.1 and WP_075220733.1).
- ATP [cytosol] + H2O [cytosol] + Glycine betaine [extracellular space] → ADP [cytosol] + Glycine betaine [cytosol] + H+ [cytosol] + Phosphate [cytosol]. Glycine betaine transport via ABC system, encoded by WP_075219604.1 and WP_075222662.1 and WP_083551430.1.
- Glycine betaine [extracellular space] + H+ [extracellular space] ⇌ Glycine betaine [cytosol] + H+ [cytosol]. Glycine betaine transport via proton symport, reversible, encoded by WP_083660118.1.
- ATP [cytosol] + H2O [cytosol] + Bicarbonate [extracellular space] → ADP [cytosol] + H+ [cytosol] + Bicarbonate [cytosol] + Phosphate [cytosol]. Bicarbonate transport via ABC, no gene assigned.
- ATP [cytosol] + H2O [cytosol] + Hexanesulfonate [extracellular space] → ADP [cytosol] + H+ [cytosol] + Phosphate [cytosol] + Hexanesulfonate [cytosol]. Hexanesulfonate transport via ABC system, encoded by WP_075220941.1 and WP_075223018.1 and WP_083659982.1.
- Hg2+ [extracellular space] ⇌ Hg2+ [cytosol]. Mercury transport, no gene assigned.
- ATP [cytosol] + H2O [cytosol] + L-Isoleucine [extracellular space] → ADP [cytosol] + H+ [cytosol] + L-Isoleucine [cytosol] + Phosphate [cytosol]. L-isoleucine transport via ABC system, encoded by (WP_075219256.1 and WP_075220119.1 and WP_075220595.1 and WP_075221467.1 and WP_083547840.1) or (WP_075220253.1 and WP_075220481.1 and WP_075220595.1 and WP_075220596.1 and WP_075220733.1).
- H+ [extracellular space] + Inosine [extracellular space] → H+ [cytosol] + Inosine [cytosol]. Inosine transport in via proton symport, no gene assigned.
- H+ [extracellular space] + Myo-Inositol [extracellular space] ⇌ H+ [cytosol] + Myo-Inositol [cytosol]. Inositol transport in via proton symport, no gene assigned.
- Potassium [extracellular space] → Potassium [cytosol]. Potassium transport via uniport (facilitated diffusion), encoded by WP_075221864.1.
- ATP [cytosol] + H2O [cytosol] + L-Leucine [extracellular space] → ADP [cytosol] + H+ [cytosol] + L-Leucine [cytosol] + Phosphate [cytosol]. L-leucine transport via ABC system, encoded by (WP_075219256.1 and WP_075220119.1 and WP_075220595.1 and WP_075221467.1 and WP_083547840.1) or (WP_075220253.1 and WP_075220481.1 and WP_075220595.1 and WP_075220596.1 and WP_075220733.1).
- L-Lysine [cytosol] + H+ [extracellular space] → H+ [cytosol] + L-Lysine [extracellular space]. L lysine transport out via proton antiport reversible, encoded by WP_075220734.1.
- H+ [extracellular space] + D-Malate [extracellular space] → H+ [cytosol] + D-Malate [cytosol]. D malate transport in via proton symport, no gene assigned.
- ATP [cytosol] + H2O [cytosol] + Maltose [extracellular space] → ADP [cytosol] + H+ [cytosol] + Maltose [cytosol] + Phosphate [cytosol]. Maltose transport via ABC system (EC 3.6.3.19), encoded by WP_075219138.1 and WP_075219139.1 and WP_075219140.1.
- ATP [cytosol] + H2O [cytosol] + Maltoheptaose [extracellular space] → ADP [cytosol] + H+ [cytosol] + Maltoheptaose [cytosol] + Phosphate [cytosol]. MALTHPabc, encoded by WP_075219138.1 and WP_075219139.1 and WP_075219140.1.
- Magnesium [extracellular space] → Magnesium [cytosol]. Magnesium transport in/out via permease (no H+), encoded by WP_075220327.1 or WP_075221649.1.
- ATP [cytosol] + H2O [cytosol] + Methanesulfonate [extracellular space] → ADP [cytosol] + H+ [cytosol] + Methanesulfonate [cytosol] + Phosphate [cytosol]. Methanesulfonate transport via ABC system, encoded by WP_075220941.1 and WP_075223018.1 and WP_083659982.1.
- H+ [periplasm] + Ammonium [periplasm] → H+ [cytosol] + Ammonium [cytosol]. Ammonia ireversible transport (periplasm), encoded by WP_083550674.1.
- H+ [periplasm] + Undecaprenyl diphosphate galactose-rhamnose-mannose-abequose-acetyl [cytosol] → H+ [cytosol] + Undecaprenyl diphosphate galactose-rhamnose-mannose-abequose-acetyl [periplasm]. O-antigen unit (O5) translocase, no gene assigned.
- Undecaprenyl diphosphate galactose-rhamnose-mannose-abequose-acetyl [periplasm] → Undecaprenyl diphosphate galactose-rhamnose-mannose-abequose-acetyl [extracellular space]. O-antigen unit (O5) translocase, no gene assigned.
- Phthiocerol dimycocerosate A (Mtb) [cytosol] → Phthiocerol dimycocerosate A (Mtb) [extracellular space]. Pdima translocase, no gene assigned.
- ATP [cytosol] + H2O [cytosol] + Phosphate [extracellular space] → ADP [cytosol] + H+ [cytosol] + 2 Phosphate [cytosol]. Phosphate transport via ABC system (EC 3.6.3.27), encoded by WP_083660326.1.
- ATP [cytosol] + H2O [cytosol] + L-Proline [extracellular space] → ADP [cytosol] + H+ [cytosol] + Phosphate [cytosol] + L-Proline [cytosol]. L-proline transport via ABC system, encoded by WP_075219604.1 and WP_075222662.1 and WP_083551430.1.
- ATP [cytosol] + H2O [cytosol] + Putrescine [extracellular space] → ADP [cytosol] + H+ [cytosol] + Phosphate [cytosol] + Putrescine [cytosol]. Putrescine transport via ABC system (EC 3.6.3.31), encoded by WP_075219640.1 and WP_075221885.1 and WP_083659991.1 and WP_083660286.1.
- ATP [cytosol] + H2O [cytosol] + D-Ribose [extracellular space] → ADP [cytosol] + H+ [cytosol] + Phosphate [cytosol] + D-Ribose [cytosol]. D-ribose transport via ABC system (EC 3.6.3.17), encoded by WP_075219138.1 and WP_075219139.1 and WP_075219140.1.
- ATP [cytosol] + H2O [cytosol] + L-Serine [periplasm] → ADP [cytosol] + H+ [cytosol] + Phosphate [cytosol] + L-Serine [cytosol]. L-serine transport via ABC system (periplasm), encoded by WP_075220274.1 and WP_075220276.1 and WP_075220277.1 and WP_075220732.1 and WP_075220733.1.
- H+ [extracellular space] + Shikimate [extracellular space] ⇌ H+ [cytosol] + Shikimate [cytosol]. SKMt2, encoded by WP_075222626.1.
- H+ [extracellular space] + Sulfate [extracellular space] → H+ [cytosol] + Sulfate [cytosol]. Sulfate transport in via proton symport, encoded by WP_075221249.1 or WP_075222325.1 or WP_075222380.1.
- Sulfur [extracellular space] ⇌ Sulfur [cytosol]. Sulfur diffusion, spontaneous (no gene).
- ATP [cytosol] + H2O [cytosol] + Sulfate [extracellular space] → ADP [cytosol] + H+ [cytosol] + Phosphate [cytosol] + Sulfate [cytosol]. Sulfate transport via ABC system (EC 3.6.3.25), encoded by WP_075222325.1.
- Succinate [cytosol] + L-tartrate [extracellular space] ⇌ L-tartrate [cytosol] + Succinate [extracellular space]. Tartrate/succinate antiporter, no gene assigned.
- ATP [cytosol] + H2O [cytosol] + Taurine [extracellular space] → ADP [cytosol] + H+ [cytosol] + Phosphate [cytosol] + Taurine [cytosol]. Taurine transport via ABC system (EC 3.6.3.36), encoded by WP_075220941.1 and WP_075223018.1 and WP_083659982.1.
- ATP [cytosol] + H2O [cytosol] + Trehalose [extracellular space] → ADP [cytosol] + H+ [cytosol] + Phosphate [cytosol] + Trehalose [cytosol]. Trehalose  transport via ABC system, encoded by WP_075219138.1 and WP_075219139.1 and WP_075219140.1.
- ATP [cytosol] + H2O [cytosol] + Thiosulfate [extracellular space] → ADP [cytosol] + H+ [cytosol] + Phosphate [cytosol] + Thiosulfate [cytosol]. Thiosulfate transport via ABC system (EC 3.6.3.25), encoded by WP_075222325.1.
- H+ [periplasm] + Tetradecanoate (n-C14:0) [periplasm] → H+ [cytosol] + Tetradecanoate (n-C14:0) [cytosol]. Tetradecanoate transport via proton symport, encoded by WP_075222376.1.
- ATP [cytosol] + H2O [cytosol] + L-Valine [extracellular space] → ADP [cytosol] + H+ [cytosol] + Phosphate [cytosol] + L-Valine [cytosol]. L-valine transport via ABC system, encoded by (WP_075219256.1 and WP_075220119.1 and WP_075220595.1 and WP_075221467.1 and WP_083547840.1) or (WP_075220253.1 and WP_075220481.1 and WP_075220595.1 and WP_075220596.1 and WP_075220733.1).
- H+ [extracellular space] + Xanthine [extracellular space] → H+ [cytosol] + Xanthine [cytosol]. Xanthine transport in via proton symport, encoded by WP_075220600.1.
- ATP [cytosol] + H2O [cytosol] + D-Xylose [extracellular space] → ADP [cytosol] + H+ [cytosol] + Phosphate [cytosol] + D-Xylose [cytosol]. D-xylose transport via ABC system, encoded by (WP_075219138.1 and WP_075219139.1 and WP_075219140.1) or (WP_075219547.1 and WP_075220154.1 and WP_075221841.1) or (WP_075220376.1 and WP_075220377.1 and WP_083548916.1) or (WP_075220139.1 and WP_075221760.1 and WP_075221761.1 and WP_075221872.1 and WP_075222798.1).
- H+ [extracellular space] + D-Xylose [extracellular space] → H+ [cytosol] + D-Xylose [cytosol]. D-xylose transport in via proton symport, encoded by WP_075220444.1.
- Zinc [cytosol] + H+ [extracellular space] + Potassium [extracellular space] → H+ [cytosol] + Potassium [cytosol] + Zinc [extracellular space]. Zinc transport out via antiport, encoded by WP_075223131.1.

Genes: WP_075219256.1, WP_075220119.1, WP_075220595.1, WP_075221467.1, WP_083547840.1, WP_075220253.1, WP_075220481.1, WP_075220596.1, WP_075220733.1, WP_075220444.1, WP_075221138.1, WP_075222697.1, WP_075223131.1, WP_083660646.1, WP_075219115.1, WP_075221228.1, WP_075222376.1, WP_075221070.1, WP_075221619.1, WP_075222313.1, WP_075219138.1, WP_075219139.1, WP_075219140.1, WP_075219075.1, WP_075219152.1, WP_075219231.1, WP_075219232.1, WP_075219233.1, WP_075219234.1, WP_075220274.1, WP_075220276.1, WP_075220277.1, WP_075220732.1, WP_075219604.1, WP_075222662.1, WP_083551430.1, WP_083660118.1, WP_075220941.1, WP_075223018.1, WP_083659982.1, WP_075221864.1, WP_075220734.1, WP_075220327.1, WP_075221649.1, WP_083550674.1, WP_083660326.1, WP_075219640.1, WP_075221885.1, WP_083659991.1, WP_083660286.1, WP_075222626.1, WP_075221249.1, WP_075222325.1, WP_075222380.1, WP_075220600.1, WP_075219547.1, WP_075220154.1, WP_075221841.1, WP_075220376.1, WP_075220377.1, WP_083548916.1, WP_075220139.1, WP_075221760.1, WP_075221761.1, WP_075221872.1, WP_075222798.1